Pathway: alpha-Linolenic acid metabolism - Streptomyces spinosirectus
KEGG pathway sspn00592
Organism: Streptomyces spinosirectus (Prokaryotes > Bacteria > Actinomycetota > Streptomyces)
Derived from the reference map by orthology, which does not show that the pathway is active here.
Class: Metabolism > Lipid metabolism

Reactions:
3-Oxo-OPC8-CoA => OPC6-CoA. OPC6-CoA + Acetyl-CoA <=> CoA + 3-Oxo-OPC8-CoA (R07891, EC 2.3.1.16). Catalysed by acetyl-CoA acyltransferase: LXH13_12465, LXH13_30170, LXH13_06500.
3-Oxo-OPC6-CoA => OPC4-CoA. OPC4-CoA + Acetyl-CoA <=> CoA + 3-Oxo-OPC6-CoA (R07895, EC 2.3.1.16). Catalysed by acetyl-CoA acyltransferase: LXH13_12465, LXH13_30170, LXH13_06500.
3-Oxo-OPC4-CoA => (+)-7-Isojasmonic acid CoA. (+)-7-Isojasmonic acid CoA + Acetyl-CoA <=> CoA + 3-Oxo-OPC4-CoA (R07899, EC 2.3.1.16). Catalysed by acetyl-CoA acyltransferase: LXH13_12465, LXH13_30170, LXH13_06500.
